# Carbohydrate metabolism > oxidative pentose phosphate pathway > non-oxidative phase > transaldolase

Organism: Coffea canephora
Source: MapMan bin assignment (PLAZA 5.0)

Genes assigned to this bin (1):
- Cc11_g14960

Identifier: 3.9.2.4
Parent bin: Carbohydrate metabolism > oxidative pentose phosphate pathway > non-oxidative phase
